Hypericibacter-adhaerens (paromita98/RECONSTRUCTION-OF-GENOME-SCALE-METABOLIC-MODEL): pyruvate fermentation to butanol II (engineered)
Organism: Hypericibacter adhaerens
24 reactions and 12 genes.

1. Acetyl-CoA:acetyl-CoA C-acetyltransferase, EC 2.3.1.9
   2 Acetyl-CoA ⇌ CoA + Acetoacetyl-CoA  (cytosol)
   Genes: NZ_CP042582_1_2041346_2042512 or NZ_CP042582_1_4502421_4503593 or NZ_CP042582_1_4973079_4971922 or NZ_CP042582_1_5308661_5309782 or NZ_CP042582_1_709560_708397

2. (S)-3-Hydroxybutanoyl-CoA:NAD+ oxidoreductase, EC 1.1.1.35
   NAD + (S)-3-Hydroxybutyryl-CoA ⇌ H+ + NADH + Acetoacetyl-CoA  (cytosol)
   Genes: NZ_CP042582_1_2038860_2039690 or NZ_CP042582_1_4930486_4931340

3. butanoyl-CoA:acetyl-CoA C-butanoyltransferase, EC 2.3.1.9, 2.3.1.16
   Acetyl-CoA + Butyryl-CoA ⇌ CoA + 3-Oxohexanoyl-CoA  (cytosol)
   Genes: NZ_CP042582_1_4502391_4503671 or NZ_CP042582_1_4973085_4971922

4. (S)-Hydroxyhexanoyl-CoA:NAD+ oxidoreductase, EC 1.1.1.35
   NAD + (S)-Hydroxyhexanoyl-CoA ⇌ H+ + NADH + 3-Oxohexanoyl-CoA  (cytosol)
   Genes: NZ_CP042582_1_2038860_2039690 or NZ_CP042582_1_4930486_4931340

5. (S)-3-Hydroxybutanoyl-CoA hydro-lyase, EC 4.2.1.55
   (S)-3-Hydroxybutyryl-CoA ⇌ H2O + Crotonyl-CoA  (cytosol)
   Genes: NZ_CP042582_1_3232088_3231441 or NZ_CP042582_1_5069390_5068545

6. (3R)-3-Hydroxybutanoyl-CoA hydro-lyase, EC 4.2.1.55
   (R)-3-Hydroxybutanoyl-CoA ⇌ H2O + Crotonyl-CoA  (cytosol)
   Genes: NZ_CP042582_1_3232088_3231441 or NZ_CP042582_1_5069390_5068545

7. rxn03874, EC 4.2.1.55
   H2O + H+ + Crotonyl-CoA ⇌ 3-Hydroxybutanoyl-CoA  (cytosol)
   Genes: NZ_CP042582_1_3232088_3231441 or NZ_CP042582_1_5069390_5068545

8. (S)-3-Hydroxyhexadecanoyl-CoA:NAD+ oxidoreductase, EC 1.1.1.35
   NAD + (S)-3-Hydroxyhexadecanoyl-CoA ⇌ H+ + NADH + 3-Oxopalmitoyl-CoA  (cytosol)
   Genes: NZ_CP042582_1_2038860_2039690 or NZ_CP042582_1_4930486_4931340

9. (S)-3-Hydroxydodecanoyl-CoA:NAD+ oxidoreductase, EC 1.1.1.35
   NAD + (S)-3-Hydroxydodecanoyl-CoA ⇌ H+ + NADH + 3-Oxododecanoyl-CoA  (cytosol)
   Genes: NZ_CP042582_1_2038860_2039690 or NZ_CP042582_1_4930486_4931340

10. (S)-Hydroxydecanoyl-CoA:NAD+ oxidoreductase, EC 1.1.1.35
   NAD + (S)-Hydroxydecanoyl-CoA ⇌ H+ + NADH + 3-Oxodecanoyl-CoA  (cytosol)
   Genes: NZ_CP042582_1_2038860_2039690 or NZ_CP042582_1_4930486_4931340

11. (S)-Hydroxyoctanoyl-CoA:NAD+ oxidoreductase, EC 1.1.1.35
   NAD + (S)-Hydroxyoctanoyl-CoA ⇌ H+ + NADH + 3-Oxooctanoyl-CoA  (cytosol)
   Genes: NZ_CP042582_1_2038860_2039690 or NZ_CP042582_1_4930486_4931340

12. 3alpha,7alpha,24-trihydroxy-5beta-cholestanoyl-CoA:NAD+ oxidoreductase, EC 1.1.1.35
   NAD + 3alpha,7alpha,24-Trihydroxy-5beta-cholestanoyl-CoA ⇌ H+ + NADH + 3alpha,7alpha-Dihydroxy-5beta-24-oxocholestanoyl-CoA  (cytosol)
   Genes: NZ_CP042582_1_2038860_2039690 or NZ_CP042582_1_4930486_4931340

13. 3alpha,7alpha,12alpha,24-tetrahydroxy-5beta-cholestanoyl-CoA:NAD+ oxidoreductase, EC 1.1.1.35
   NAD + 3alpha,7alpha,12alpha,24-Tetrahydroxy-5beta-cholestanoyl-CoA ⇌ H+ + NADH + 3alpha,7alpha,12alpha-Trihydroxy-5beta-24-oxocholestanoyl-CoA  (cytosol)
   Genes: NZ_CP042582_1_2038860_2039690 or NZ_CP042582_1_4930486_4931340

14. 3alpha,7alpha,12alpha,24-tetrahydroxy-5beta-cholestanoyl-CoA:NAD+ oxidoreductase, EC 1.1.1.35
   NAD + (24R,25R)-3alpha,7alpha,12alpha,24-Tetrahydroxy-5beta-cholestan-26- oyl-CoA ⇌ H+ + NADH + 3alpha,7alpha,12alpha-Trihydroxy-5beta-24-oxocholestanoyl-CoA  (cytosol)
   Genes: NZ_CP042582_1_2038860_2039690 or NZ_CP042582_1_4930486_4931340

15. (3S)-3-Hydroxyacyl-CoA:NAD+ oxidoreductase, EC 1.1.1.35
   NAD + (Hydroxymethylphenyl)succinyl-CoA ⇌ H+ + NADH + Benzoylsuccinyl-CoA  (cytosol)
   Genes: NZ_CP042582_1_2038860_2039690 or NZ_CP042582_1_4930486_4931340

16. (S)-3-hydroxyacyl-CoA:NAD+ oxidoreductase, EC 1.1.1.35
   H+ + NADH + 3-Oxoadipyl-CoA → NAD + (3S)-3-Hydroxyadipyl-CoA  (cytosol)
   Genes: NZ_CP042582_1_2038860_2039690 or NZ_CP042582_1_4930486_4931340

17. (3S)-3-Hydroxyacyl-CoA:NAD+ oxidoreductase, EC 1.1.1.35
   NAD + (S)-3-Hydroxyacyl-CoA ⇌ H+ + NADH + 3-Oxoacyl-CoA  (cytosol)
   Genes: NZ_CP042582_1_2038860_2039690 or NZ_CP042582_1_4930486_4931340

18. (S)-3-Hydroxytetradecanoyl-CoA:NAD+ oxidoreductase, EC 1.1.1.35
   H+ + NADH + 3-Oxotetradecanoyl-CoA → NAD + (S)-3-Hydroxytetradecanoyl-CoA  (cytosol)
   Genes: NZ_CP042582_1_2038860_2039690 or NZ_CP042582_1_4930486_4931340

19. rxn07680, EC 1.1.1.35
   NAD + 3-Hydroxy-OPC8-CoA ⇌ H+ + NADH + 3-Oxo-OPC8-CoA  (cytosol)
   Genes: NZ_CP042582_1_2038860_2039690 or NZ_CP042582_1_4930486_4931340

20. rxn07684, EC 1.1.1.35
   NAD + 3-Hydroxy-OPC6-CoA ⇌ H+ + NADH + 3-Oxo-OPC6-CoA  (cytosol)
   Genes: NZ_CP042582_1_2038860_2039690 or NZ_CP042582_1_4930486_4931340

21. rxn07688, EC 1.1.1.35
   NAD + 3-Hydroxy-OPC4-CoA ⇌ H+ + NADH + 3-Oxo-OPC4-CoA  (cytosol)
   Genes: NZ_CP042582_1_2038860_2039690 or NZ_CP042582_1_4930486_4931340

22. 3-hydroxy-5-methylhex-4-enoyl-CoA:NAD+ oxidoreductase, EC 1.1.1.35
   NAD + 3-Hydroxy-5-methylhex-4-enoyl-CoA ⇌ H+ + NADH + 5-Methyl-3-oxo-4-hexenoyl-CoA  (cytosol)
   Genes: NZ_CP042582_1_2038860_2039690 or NZ_CP042582_1_4930486_4931340

23. 3-hydroxyacyl-CoA dehydrogenase (3-oxooctadecanoyl-CoA), EC 1.1.1.35
   NAD + (S)-3-Hydroxyoctadecanoyl-CoA → H+ + NADH + 3-Oxostearoyl-CoA  (cytosol)
   Genes: NZ_CP042582_1_2038860_2039690 or NZ_CP042582_1_4930486_4931340

24. 3-Hydroxy-2-methylpropanoate:NAD+ oxidoreductase, EC 1.1.1.35
   NAD + (2R)-3-hydroxy-2-methylpropanoate ⇌ H+ + NADH + (2S)-2-methyl-3-oxopropanoate  (cytosol)
   Genes: NZ_CP042582_1_2038860_2039690 or NZ_CP042582_1_3379405_3378527 or NZ_CP042582_1_4930486_4931340